Cell cycle organisation > germline development > embryogenesis > regulatory factor (GEX3)
Vanilla planifolia, MapMan bin assignment (PLAZA 5.0)

Identifier: 13.7.4.2
Parent bin: Cell cycle organisation > germline development > embryogenesis

Genes assigned to this bin (1):
- HPP92_020267
